# Protein biosynthesis > organelle machinery > translation elongation > elongation factor (EF-Ts)

Organism: Oryza sativa ssp. japonica
Source: MapMan bin assignment (PLAZA 5.0)

Genes assigned to this bin (1):
- LOC4352441 (uncharacterized LOC4352441)

Identifier: 17.7.4.2
Parent bin: Protein biosynthesis > organelle machinery > translation elongation
